Transport, extracellular in Actinoalloteichus hymeniacidonis HPA177 T DSM 45092 T
Subsystem of EMBL GEMs Actinoalloteichus hymeniacidonis HPA177 T DSM 45092 T, a genome-scale metabolic model of Actinoalloteichus hymeniacidonis HPA177 T DSM 45092 T. It holds 30 reactions and 25 genes.
The model file names no subsystems; reactions are grouped by the subsystem or pathway that their identifiers have in BiGG, VMH, KEGG or MetaCyc, so a group may be only a fragment of its pathway.

reaction | equation | compartment | EC | gene rule | PMID
Acetaldehyde reversible transport | Acetaldehyde [extracellular space] <-> Acetaldehyde [cytosol] | several | - | none (spontaneous) | -
N-acetylneuraminate proton symport | N-Acetylneuraminate [extracellular space] + H+ [extracellular space] -> N-Acetylneuraminate [cytosol] + H+ [cytosol] | several | - | WP_084642815.1 | -
Alanine-Sodium symporter | L-Alanine [extracellular space] + Sodium [extracellular space] -> L-Alanine [cytosol] + Sodium [cytosol] | several | - | WP_084643475.1 | -
L arganine reversible transport via proton symport | L-Arginine [extracellular space] + H+ [extracellular space] -> L-Arginine [cytosol] + H+ [cytosol] | several | - | WP_069852057.1 | -
Butyrate transport via proton symport, reversible | Butyrate (n-C4:0) [extracellular space] + H+ [extracellular space] <-> Butyrate (n-C4:0) [cytosol] + H+ [cytosol] | several | - | - | -
Benzoate transport (diffusion) | Benzoate [extracellular space] <-> Benzoate [cytosol] | several | - | none (spontaneous) | -
CO2 transporter via diffusion | CO2 [extracellular space] <-> CO2 [cytosol] | several | - | none (spontaneous) | -
D lactate transport via proton symport | H+ [extracellular space] + D-Lactate [extracellular space] <-> H+ [cytosol] + D-Lactate [cytosol] | several | - | WP_069853838.1 | -
Deoxyribose transport via ABC system | ATP [cytosol] + H2O [cytosol] + Deoxyribose [extracellular space] -> ADP [cytosol] + H+ [cytosol] + Phosphate [cytosol] + Deoxyribose [cytosol] | several | - | WP_069849789.1 and WP_069852101.1 and WP_069853039.1 and WP_069854077.1 | -
Ethanolamine transport via diffusion  extracellular | Ethanolamine [extracellular space] <-> Ethanolamine [cytosol] | several | - | - | -
D-glucose transport in via proton symport | D-Glucose [extracellular space] + H+ [extracellular space] -> D-Glucose [cytosol] + H+ [cytosol] | several | - | WP_069849242.1 | -
Glyceraldehyde facilitated diffusion | D-Glyceraldehyde [extracellular space] <-> D-Glyceraldehyde [cytosol] | several | - | WP_069852193.1 | -
Glycolate transport via proton symport, reversible | Glycolate [extracellular space] + H+ [extracellular space] <-> Glycolate [cytosol] + H+ [cytosol] | several | - | WP_069853838.1 | -
Glycerol transport via channel | Glycerol [cytosol] <-> Glycerol [extracellular space] | several | - | WP_069852193.1 | -
Guanine reversible transport via proton symport | Guanine [extracellular space] + H+ [extracellular space] -> Guanine [cytosol] + H+ [cytosol] | several | - | WP_069854125.1 | -
H2O transport via diffusion | H2O [extracellular space] <-> H2O [cytosol] | several | - | none (spontaneous) | -
H2St | Hydrogen sulfide [extracellular space] <-> Hydrogen sulfide [cytosol] | several | - | none (spontaneous) | -
Hypoxanthine reversible transport via proton symport | H+ [extracellular space] + Hypoxanthine [extracellular space] -> H+ [cytosol] + Hypoxanthine [cytosol] | several | - | WP_069854125.1 | -
Potassium reversible transport  via proton symport | H+ [extracellular space] + Potassium [extracellular space] -> H+ [cytosol] + Potassium [cytosol] | several | - | WP_069847430.1 | -
L lactate reversible transport via proton symport | H+ [extracellular space] + L-Lactate [extracellular space] <-> H+ [cytosol] + L-Lactate [cytosol] | several | - | WP_069853838.1 | -
Sodium proton antiporter  HNA is 11 | Sodium [cytosol] + H+ [extracellular space] -> H+ [cytosol] + Sodium [extracellular space] | several | - | WP_069851247.1 or WP_069852243.1 or WP_069852248.1 or WP_069852250.1 or WP_069852252.1 or WP_069852254.1 or WP_069852831.1 | -
Ammonia reversible transport | Ammonium [extracellular space] <-> Ammonium [cytosol] | several | - | WP_069851751.1 (can also be spontaneous) | -
O2 transport  diffusion | O2 [extracellular space] <-> O2 [cytosol] | several | - | none (spontaneous) | -
Pantothenate reversible transport via proton symport | H+ [extracellular space] + (R)-Pantothenate [extracellular space] <-> H+ [cytosol] + (R)-Pantothenate [cytosol] | several | - | WP_069845683.1 | -
L proline reversible transport via proton symport | H+ [extracellular space] + L-Proline [extracellular space] <-> H+ [cytosol] + L-Proline [cytosol] | several | - | WP_069852975.1 or WP_084643344.1 | -
Na+/Proline-L symporter | Sodium [extracellular space] + L-Proline [extracellular space] -> Sodium [cytosol] + L-Proline [cytosol] | several | - | WP_084643344.1 | -
Pyridoxine transport via diffusion | Pyridoxine [extracellular space] <-> Pyridoxine [cytosol] | several | - | - | -
Spermidine transport out via proton antiport | Spermidine [cytosol] + H+ [extracellular space] -> H+ [cytosol] + Spermidine [extracellular space] | several | - | WP_069846976.1 | -
Succinate transport via proton symport | H+ [extracellular space] + Succinate [extracellular space] <-> H+ [cytosol] + Succinate [cytosol] | several | - | WP_069850404.1 | -
Urea transport via facilitate diffusion | Urea [extracellular space] <-> Urea [cytosol] | several | - | WP_069852193.1 | -

Genes: WP_084642815.1, WP_084643475.1, WP_069852057.1, WP_069853838.1, WP_069849789.1, WP_069852101.1, WP_069853039.1, WP_069854077.1, WP_069849242.1, WP_069852193.1, WP_069854125.1, WP_069847430.1, WP_069851247.1, WP_069852243.1, WP_069852248.1, WP_069852250.1, WP_069852252.1, WP_069852254.1, WP_069852831.1, WP_069851751.1, WP_069845683.1, WP_069852975.1, WP_084643344.1, WP_069846976.1, WP_069850404.1